One subsystem of AGORA2 Bacteroides clarus ERR2221286, a genome-scale metabolic model of Bacteroides clarus ERR2221286, version 2.01: 13 reactions and 17 genes.

- Maltose + maltotriose => D-glucose + Maltotetraose in the cytosol. Amylomaltase (maltotriose) (EC 2.4.1.25), encoded by ERR2221286.contigs.RAST.CDS.1968. MetaNetX MNXR94163.
- H2O + alpha-Methyl-D-glucoside <=> D-glucose + methanol in the cytosol. beta-glucosidase (methyl-alpha-D-glucoside) (EC 3.2.1.21), encoded by ERR2221286.contigs.RAST.CDS.2884 or ERR2221286.contigs.RAST.CDS.2794 or ERR2221286.contigs.RAST.CDS.2704 or ERR2221286.contigs.RAST.CDS.2640 or ERR2221286.contigs.RAST.CDS.2795. MetaNetX MNXR94312.
- H2O + beta-Methylglucoside <=> D-glucose + methanol in the cytosol. beta-glucosidase (EC 3.2.1.21), encoded by ERR2221286.contigs.RAST.CDS.2704 or ERR2221286.contigs.RAST.CDS.2640 or ERR2221286.contigs.RAST.CDS.2794 or ERR2221286.contigs.RAST.CDS.2884 or ERR2221286.contigs.RAST.CDS.2795. MetaNetX MNXR94313.
- Maltose + phosphate <=> beta D-Glucose 1-phosphate + D-glucose in the cytosol. Maltose phosphorylase (EC 2.4.1.8), encoded by ERR2221286.contigs.RAST.CDS.2664 and ERR2221286.contigs.RAST.CDS.2664. MetaNetX MNXR93724.
- phosphate + Trehalose <=> beta D-Glucose 1-phosphate + D-glucose in the cytosol. alpha,alpha-Trehalose:orthophosphate beta-D-glucosyltransferase (EC 2.4.1.64), encoded by ERR2221286.contigs.RAST.CDS.2664 and ERR2221286.contigs.RAST.CDS.2664. MetaNetX MNXR93767.
- Maltose + Maltotetraose => D-glucose + maltopentaose in the cytosol. Amylomaltase (maltotetraose) (EC 2.4.1.25), encoded by ERR2221286.contigs.RAST.CDS.1968. MetaNetX MNXR94164.
- Maltose + maltopentaose => D-glucose + Maltohexaose in the cytosol. Amylomaltase (maltopentaose) (EC 2.4.1.25), encoded by ERR2221286.contigs.RAST.CDS.1968. MetaNetX MNXR94165.
- Maltose + Maltohexaose => D-glucose + maltoheptaose in the cytosol. Amylomaltase (maltohexaose) (EC 2.4.1.25), encoded by ERR2221286.contigs.RAST.CDS.1968. MetaNetX MNXR94166.
- cellobiose + H2O => 2 D-glucose in the cytosol. 1,4-beta-D-Glucan glucohydrolase (EC 3.2.1.21), encoded by ERR2221286.contigs.RAST.CDS.2794 or ERR2221286.contigs.RAST.CDS.2640 or ERR2221286.contigs.RAST.CDS.2704 or ERR2221286.contigs.RAST.CDS.2884 or ERR2221286.contigs.RAST.CDS.2795. MetaNetX MNXR6106.
- H2O + Sucrose 6-phosphate => D-Fructose + D-Glucose 6-phosphate in the cytosol. beta-fructofuranosidase (EC 3.2.1.26), encoded by ERR2221286.contigs.RAST.CDS.2697. MetaNetX MNXR82862.
- Glycogen + phosphate => D-Glucose 1-phosphate in the cytosol. glycogen phosphorylase, encoded by ERR2221286.contigs.RAST.CDS.1295. MetaNetX MNXR93939.
- H2O + Maltose => 2 D-glucose in the cytosol. Alpha-Glucosidase (EC 3.2.1.20), encoded by (ERR2221286.contigs.RAST.CDS.3202 or ERR2221286.contigs.RAST.CDS.2611 or ERR2221286.contigs.RAST.CDS.2907) or (ERR2221286.contigs.RAST.CDS.2612 or ERR2221286.contigs.RAST.CDS.2613 or ERR2221286.contigs.RAST.CDS.3058). KEGG R00028; MetaNetX MNXR101350.
- Acetyl-CoA + Maltose <=> Acetyl-maltose + CoA in the cytosol. maltose O-acetyltransferase (EC 2.3.1.79), encoded by ERR2221286.contigs.RAST.CDS.3016 or ERR2221286.contigs.RAST.CDS.1248. MetaNetX MNXR3392.

Subsystem: Starch and sucrose metabolism